A KEGG organism pathway
Organism: Corynebacterium macginleyi (Prokaryotes > Bacteria > Actinomycetota > Corynebacterium)
Genes are placed on KEGG's reference pathway by orthology. The organism may not use every step.

## Reactions
- L-Selenocysteine => L-Alanine + Hydrogen selenide. L-Selenocysteine + Reduced acceptor <=> Hydrogen selenide + L-Alanine + Acceptor (R03599, EC 4.4.1.16). Catalysed by cysteine desulfurase / selenocysteine lyase: GWO64_005945.
- Hydrogen selenide => Selenophosphoric acid. ATP + Hydrogen selenide + H2O <=> AMP + Selenophosphoric acid + Orthophosphate (R03595, EC 2.7.9.3). Catalysed by selenide, water dikinase: selD (GWO64_007745).
- L-Seryl-tRNA(Sec) + Selenophosphoric acid => L-Selenocysteinyl-tRNA(Sec). L-Seryl-tRNA(Sec) + Selenophosphoric acid <=> L-Selenocysteinyl-tRNA(Sec) + Orthophosphate (R08219, EC 2.9.1.1). Catalysed by L-seryl-tRNA(Ser) seleniumtransferase: GWO64_007735.
- Selenate => Adenylyl selenate. ATP + Selenate <=> Diphosphate + Adenylyl selenate (R04929, EC 2.7.7.4). Catalysed by sulfate adenylyltransferase subunit 1: GWO64_010980; sulfate adenylyltransferase subunit 2: GWO64_010985.
- L-Selenocysteine => L-Selenocystathionine. O-Phosphorylhomoserine + L-Selenocysteine <=> L-Selenocystathionine + Orthophosphate (R04944, EC 2.5.1.48). Catalysed by cystathionine gamma-synthase: GWO64_003135.
- L-Selenocystathionine => Selenohomocysteine. L-Selenocystathionine + H2O <=> Selenohomocysteine + Ammonia + Pyruvate (R04941, EC 4.4.1.13). Catalysed by cysteine-S-conjugate beta-lyase: GWO64_003475.
- Selenohomocysteine => L-Selenomethionine. Selenohomocysteine + 5-Methyltetrahydropteroyltri-L-glutamate <=> L-Selenomethionine + Tetrahydropteroyltri-L-glutamate (R09365, EC 2.1.1.14). Catalysed by 5-methyltetrahydropteroyltriglutamate--homocysteine methyltransferase: metE (GWO64_000110).
- L-Selenomethionine => Selenomethionyl-tRNA(Met). ATP + L-Selenomethionine + tRNA(Met) <=> AMP + Diphosphate + Selenomethionyl-tRNA(Met) (R04773, EC 6.1.1.10). Catalysed by methionyl-tRNA synthetase: GWO64_008290.
- L-Selenocysteine => L-Selenocystathionine. O-Succinyl-L-homoserine + L-Selenocysteine <=> L-Selenocystathionine + Succinate (R04946, EC 2.5.1.48). Catalysed by cystathionine gamma-synthase: GWO64_003135.
- Selenite => Hydrogen selenide. Hydrogen selenide + 3 NADP+ + 3 H2O <=> Selenite + 3 NADPH + 5 H+ (R03596, EC 1.8.1.9). Catalysed by thioredoxin reductase (NADPH): trxB (GWO64_011950).
- Methylselenic acid => Methaneselenol. 2 NADPH + 2 H+ + Methylselenic acid <=> 2 NADP+ + 2 H2O + Methaneselenol (R09372, EC 1.8.1.9). Catalysed by thioredoxin reductase (NADPH): trxB.

The pathway described above: Selenocompound metabolism - Corynebacterium macginleyi
KEGG pathway cmf00450
Class: Metabolism > Metabolism of other amino acids
